spermidine hydroxycinnamic acid conjugates biosynthesis

Organism: Vitis vinifera
Source: GrapeCyc enzyme list, placed on PMN pathways by enzyme name (computationally predicted pathway/genome database)

Reactions in order:
1. 3 (E)-4-coumaroyl-CoA + spermidine => 3 H+ + tricoumaroyl spermidine + 3 coenzyme A (EC 2.3.1.M34; RXN-11257)
   enzyme: spermidine:4-coumaroyl-CoA N-acyltransferase, encoded by Vitvi18g00759, Vitvi18g04177, Vitvi18g04178, Vitvi11g00730, Vitvi11g00735, Vitvi11g00742, Vitvi11g01099, Vitvi11g04184
2. tricoumaroyl spermidine + 3 reduced two electron carrier + 3 dioxygen => tricaffeoyl spermidine + 3 oxidized electron carrier + 3 H2O (EC 1.14.99; RXN-11260)
   no enzyme is linked to this step in the database
3. 3 (E)-caffeoyl-CoA + spermidine => 3 H+ + 3 coenzyme A + tricaffeoyl spermidine (EC 2.3.1.M34; RXN-11258)
   enzyme: spermidine:caffeoyl-CoA N-acyltransferase, encoded by Vitvi18g00759, Vitvi18g04177, Vitvi18g04178, Vitvi11g00730, Vitvi11g00735, Vitvi11g00742, Vitvi11g01099, Vitvi11g04184
4. 3 S-adenosyl-L-methionine + tricaffeoyl spermidine => 3 H+ + triferuloyl spermidine + 3 S-adenosyl-L-homocysteine (EC 2.1.1; RXN-11261)
   no enzyme is linked to this step in the database
   follows step 2
5. 3 feruloyl-CoA + spermidine => 3 H+ + 3 coenzyme A + triferuloyl spermidine (EC 2.3.1.M34; RXN-11259)
   enzyme: spermidine:feruloyl-CoA N-acyltransferase, encoded by Vitvi18g00759, Vitvi18g04177, Vitvi18g04178, Vitvi11g00730, Vitvi11g00735, Vitvi11g00742, Vitvi11g01099, Vitvi11g04184
6. triferuloyl spermidine + 3 dioxygen + 3 reduced two electron carrier => trihydroxyferuloyl spermidine + 3 H2O + 3 oxidized electron carrier (EC 1.14.99; RXN-11262)
   no enzyme is linked to this step in the database
   follows step 4
7. S-adenosyl-L-methionine + trihydroxyferuloyl spermidine => H+ + dihydroxyferuloyl-sinapoyl spermidine + S-adenosyl-L-homocysteine (EC 2.1.1; RXN-11263)
   no enzyme is linked to this step in the database

Genes (8): Vitvi18g00759, Vitvi18g04177, Vitvi18g04178, Vitvi11g00730, Vitvi11g00735, Vitvi11g00742, Vitvi11g01099, Vitvi11g04184

Identifier: PWY-6442
Synonyms: spermidine phenylpropanoid conjugates biosynthesis; polyamine conjugates biosynthesis
Pathway class: Nitrogen-Containing Secondary Compound Biosynthesis
Evidence in the reference record: experimental
References: PMID 19077165, 19762055

Summary (from the reference record of this pathway):
Polyamine hydroxycinnamic acid conjugates (polyamine phenylpropanoid conjugates) belong to the larger group of hydroxycinnamic acid amides. Polyamine conjugates have been identified in flowers of many plant species. Their exact role has not been proved. They may offer pollen grains protection against environmental stresses such as UV irradiation as well as pathogen attack. The accumulation of polyamine conjugates in pollen has also been associated with fertility. Dihydroxyferuloyl-sinapoyl spermidine is the predominant polyamine conjugate found in Arabidopsis flowers buds [PMID 19077165]. The biosynthetic pathway leading to this spermidine conjugate has only been proposed recently. Biochemical and genetic data demonstrated the involvement of a spermidine hydroxycinnamoyl transferase (SHT), an O-methyltransferase (TSM1), and a cytochrome P450 monooxygenase (CYP98A8). Similar gene expression profiles were found for SHT, TSM1 and CYP98A8.
